Pectin degradation in Sphaerisporangium album

Class: Glycan metabolism. Proteins placed by automatic annotation (unreviewed entries).

Sub-pathway: 2-dehydro-3-deoxy-D-gluconate from pectin
Step 4 of 5: 5-dehydro-4-deoxy-D-glucuronate isomerase (EC 5.3.1.17). Genes: kduI (DQ384_03280, A0A367FQM2)
  5-dehydro-4-deoxy-D-glucuronate = 3-deoxy-D-glycero-2,5-hexodiulosonate [RHEA:23896]
